Coenzyme F420 biosynthesis in Kribbella capetownensis

Class: Cofactor biosynthesis. Proteins placed by automatic annotation (unreviewed entries).

Member: phosphoenolpyruvate guanylyltransferase (EC 2.7.7.105). Genes: cofC (E0H75_33960, A0A4R0JRA4)
  phosphoenolpyruvate + GTP + H(+) = enolpyruvoyl-2-diphospho-5'-guanosine + diphosphate [RHEA:30519]
